Pathway: Carbon fixation pathways in prokaryotes - Pukyongia salina
KEGG pathway aue00720
Organism: Pukyongia salina (Prokaryotes > Bacteria > Bacteroidota > Pukyongia)
Genes are placed on KEGG's reference pathway by orthology. The organism may not use every step.
Only part of this genome's gene assignments is listed here.
Class: Metabolism > Energy metabolism

[Reactions]
* Acetyl-CoA => Malonyl-CoA. ATP + Acetyl-CoA + HCO3- <=> ADP + Orthophosphate + Malonyl-CoA (R00742, EC 6.4.1.2). Catalysed by acetyl-CoA carboxylase, biotin carboxylase subunit: accC (C5O00_05045); acetyl-CoA carboxylase carboxyl transferase subunit alpha: C5O00_10130; acetyl-CoA carboxylase carboxyl transferase subunit beta: C5O00_08715; acetyl-CoA carboxylase biotin carboxyl carrier protein: C5O00_05050.
* (S)-Methylmalonyl-CoA => (R)-Methylmalonyl-CoA. (R)-Methylmalonyl-CoA <=> (S)-Methylmalonyl-CoA (R02765, EC 5.1.99.1). Catalysed by methylmalonyl-CoA/ethylmalonyl-CoA epimerase: mce (C5O00_05090).
* (R)-Methylmalonyl-CoA <=> Succinyl-CoA (R00833, EC 5.4.99.2). Catalysed by methylmalonyl-CoA mutase: C5O00_00585, C5O00_00595.
* Succinate <=> Fumarate. Quinone + Succinate <=> Hydroquinone + Fumarate (R02164, EC 1.3.5.1). Catalysed by succinate dehydrogenase flavoprotein subunit: C5O00_06225.
* Fumarate <=> (S)-Malate. (S)-Malate <=> Fumarate + H2O (R01082, EC 4.2.1.2). Catalysed by fumarate hydratase, class II: fumC (C5O00_13585).
* Acetoacetyl-CoA => Acetyl-CoA. 2 Acetyl-CoA <=> CoA + Acetoacetyl-CoA (R00238, EC 2.3.1.9). Catalysed by acetyl-CoA C-acetyltransferase: C5O00_12300.
* Phosphoenolpyruvate => Oxaloacetate. Orthophosphate + Oxaloacetate <=> H2O + Phosphoenolpyruvate + CO2 (R00345, EC 4.1.1.31). Catalysed by phosphoenolpyruvate carboxylase: C5O00_04490.
* Oxaloacetate => (S)-Malate. (S)-Malate + NAD+ <=> Oxaloacetate + NADH + H+ (R00342, EC 1.1.1.37). Catalysed by malate dehydrogenase: mdh (C5O00_01960).
* Isocitrate => cis-Aconitate. Isocitrate <=> cis-Aconitate + H2O (R01900, EC 4.2.1.3). Catalysed by aconitate hydratase: C5O00_10030.
* cis-Aconitate => Citrate. Citrate <=> cis-Aconitate + H2O (R01325, EC 4.2.1.3). Catalysed by aconitate hydratase: C5O00_10030.
* 5,10-Methylenetetrahydrofolate => 5-Methyltetrahydrofolate. 5-Methyltetrahydrofolate + NAD+ <=> 5,10-Methylenetetrahydrofolate + NADH + H+ (R07168, EC 1.5.1.54). Catalysed by methylenetetrahydrofolate reductase (NADH): metF (C5O00_08345).
* Acetate => Acetyl-CoA. ATP + Acetate + CoA <=> AMP + Diphosphate + Acetyl-CoA (R00235, EC 6.2.1.1). Catalysed by acetyl-CoA synthetase: acs (C5O00_04470).
